Glutathione metabolism in Brevundimonas sp. DS20
Subsystem of KBase model GCF_001310255.1, a genome-scale metabolic model of Brevundimonas sp. DS20. It holds 6 reactions and 12 genes.
The model file names no subsystems; reactions are grouped by the subsystem or pathway that their identifiers have in BiGG, VMH, KEGG or MetaCyc, so a group may be only a fragment of its pathway.

1. gamma-L-Glutamyl-L-cysteine:glycine ligase (ADP-forming), EC 6.3.2.3
   ATP + Glycine + gamma-Glutamylcysteine → ADP + Phosphate + GSH + H+  (cytosol)
   Genes: JL11_RS03875

2. Glutathione:hydrogen-peroxide oxidoreductase, EC 1.11.1.9
   H2O2 + 2 GSH → 2 H2O + Oxidized glutathione  (cytosol)
   Genes: JL11_RS12160

3. glutathione:NADP+ oxidoreductase, EC 1.6.4.2, 1.8.1.7
   NADP + 2 GSH ⇌ NADPH + H+ + Oxidized glutathione  (cytosol)
   Genes: JL11_RS11560

4. glutathione gamma-glutamylaminopeptidase, EC 2.3.2.2, 3.4.19.13
   H2O + GSH ⇌ L-Glutamate + Cys-Gly  (cytosol)
   Genes: JL11_RS02615 and JL11_RS14240

5. L-Glutamate:L-cysteine gamma-ligase (ADP-forming), EC 6.3.2.2
   ATP + L-Glutamate + L-Cysteine → ADP + Phosphate + H+ + gamma-Glutamylcysteine  (cytosol)
   Genes: JL11_RS16230

6. L-cysteinylglycine dipeptidase, EC 3.4.11.1, 3.4.11.2, 3.4.11.23
   H2O + Cys-Gly ⇌ Glycine + L-Cysteine  (cytosol)
   Genes: (JL11_RS00075 and JL11_RS00920) or JL11_RS11700 or (JL11_RS04595 and JL11_RS01455) or JL11_RS04495 or (JL11_RS04595 and JL11_RS01455)